Organism: Halogranum rubrum. Proteins placed by automatic annotation (unreviewed entries).

Sub-pathway: N-formimidoyl-L-glutamate from L-histidine
Step 1 of 3: histidine ammonia-lyase (EC 4.3.1.3). Genes: hutH (SAMN04487950_3178, A0A1I4GE31)
  L-histidine = trans-urocanate + NH4(+) [RHEA:21232]
Step 2 of 3: urocanate hydratase (EC 4.2.1.49). Genes: hutU (SAMN04487950_3175, A0A1I4GDL1)
  4-imidazolone-5-propanoate = trans-urocanate + H2O [RHEA:13101]
Step 3 of 3: imidazolonepropionase (EC 3.5.2.7). Genes: hutI (SAMN04487950_3177, A0A1I4GD14)
  4-imidazolone-5-propanoate + H2O = N-formimidoyl-L-glutamate [RHEA:23660]

Pathway: L-histidine degradation into L-glutamate (amino-acid degradation) in Halogranum rubrum.
